Porphyrin and chlorophyll metabolism in unclassified Oscillospiraceae (metagenomic species pangenome msp_1105)
Subsystem of Gut microbiome atlas model msp_1105, a genome-scale metabolic model of unclassified Oscillospiraceae (metagenomic species pangenome msp_1105). It holds 8 reactions.
The model file names no subsystems; reactions are grouped by the subsystem or pathway that their identifiers have in BiGG, VMH, KEGG or MetaCyc, so a group may be only a fragment of its pathway.

- 2 5-Aminolevulinate -> 2 H2O + H+ + Porphobilinogen in the cytosol. 5-Aminolevulinate hydro-lyase(adding 5-aminolevulinate and (EC 4.2.1.24), no gene assigned.
- H2O + 4 Porphobilinogen -> 4 NH3 + Hydroxymethylbilane in the cytosol. Porphobilinogen ammonia-lyase (polymerizing) (EC 2.5.1.61, 4.3.1.8), no gene assigned.
- Hydroxymethylbilane <-> H2O + UroporphyrinogenIII in the cytosol. Hydroxymethylbilane hydro-lyase(cyclizing) (EC 4.2.1.75), no gene assigned.
- Protoporphyrin + Fe2+ -> Heme + 2 H+ in the cytosol. Protoporphyrin ferro-lyase (EC 4.99.1.1), no gene assigned.
- 5-Aminolevulinate <-> L-Glutamate1-semialdehyde in the cytosol. (S)-4-Amino-5-oxopentanoate 4,5-aminomutase (EC 5.4.3.8), no gene assigned.
- NADPH + H+ + L-Glutamyl-tRNA-Glu <-> NADP + L-Glutamate1-semialdehyde + tRNA-Glu in the cytosol. L-glutamate-semialdehyde: NADP+ (EC 1.2.1.70), no gene assigned.
- ATP + L-Glutamate + H+ + tRNA-Glu -> PPi + AMP + L-Glutamyl-tRNA-Glu in the cytosol. L-Glutamate:tRNA(Glu) ligase (AMP-forming) (EC 6.1.1.17, 6.1.1.24), no gene assigned.
- H2O + alpha-Ribazole 5'-phosphate -> Phosphate + H+ + alpha-Ribazole in the cytosol. alpha-ribazole 5-phosphate phosphatase (EC 3.1.3.73), no gene assigned.